# Quorum sensing - Rhizosphaericola mali
KEGG pathway arac02024
Organism: Rhizosphaericola mali (Prokaryotes > Bacteria > Bacteroidota > Rhizosphaericola)
Genes are placed on KEGG's reference pathway by orthology. The organism may not use every step.
Class: Cellular Processes > Cellular community - prokaryotes

Interactions and regulation (reference wiring, genes placed by orthology):
Oxygen activates E0W69_000960 [ciaH].

Genes:
E0W69_004560: anthranilate synthase component I family protein [K01657; EC 4.1.3.27]
E0W69_004570: aminodeoxychorismate/anthranilate synthase component II [K01658; EC 4.1.3.27]
E0W69_010355: glycosyltransferase [K12990; EC 2.4.1.-]
E0W69_012310: long-chain fatty acid--CoA ligase [K01897; EC 6.2.1.3]
E0W69_014590: beta-mannosidase [K01218; EC 3.2.1.78]
ribD (E0W69_019715): bifunctional diaminohydroxyphosphoribosylaminopyrimidine deaminase/5-amino-6-(5-phosphoribosylamino)uracil reductase RibD [K11752; EC 3.5.4.26, 1.1.1.193]
E0W69_009860: efflux transporter outer membrane subunit [K18139]
E0W69_010500: TolC family protein [K18139]
E0W69_019190: efflux transporter outer membrane subunit [K18139]
E0W69_002840: efflux transporter outer membrane subunit [K18139]
E0W69_004335: TolC family protein [K18139]
E0W69_007150: TolC family protein [K18139]
E0W69_007445: efflux transporter outer membrane subunit [K18139]
E0W69_000960: HAMP domain-containing histidine kinase [K14982; EC 2.7.13.3]
yidC (E0W69_003850): membrane protein insertase YidC [K03217]
E0W69_010480: protein translocase subunit SecDF [K12257]
secE (E0W69_015960): preprotein translocase subunit SecE [K03073]
secG (E0W69_019500): preprotein translocase subunit SecG [K03075]
secY (E0W69_018470): preprotein translocase subunit SecY [K03076]
yajC (E0W69_015590): preprotein translocase subunit YajC [K03210]
secA (E0W69_010440): preprotein translocase subunit SecA [K03070; EC 7.4.2.8]
ftsY (E0W69_004435): signal recognition particle-docking protein FtsY [K03110]
E0W69_002065: signal recognition particle protein [K03106; EC 3.6.5.4]
E0W69_003370: phospholipase C, phosphocholine-specific [K01114; EC 3.1.4.3]
E0W69_014505: phospholipase C, phosphocholine-specific [K01114; EC 3.1.4.3]
E0W69_002660: hypothetical protein [K20483; EC 3.13.2.4]
E0W69_006185: hypothetical protein [K20483; EC 3.13.2.4]
